Spliceosome - Hordeum vulgare subsp. vulgare (domesticated barley)
KEGG pathway hvg03040
Organism: Hordeum vulgare subsp. vulgare (domesticated barley) (Eukaryotes > Plants > Monocots > Grass family)
Genes are placed on KEGG's reference pathway by orthology. The organism may not use every step.
Class: Genetic Information Processing > Transcription

After transcription, eukaryotic mRNA precursors contain protein-coding exons and noncoding introns. In the following splicing, introns are excised and exons are joined by a macromolecular complex, the spliceosome. The standard spliceosome is made up of five small nuclear ribonucleoproteins (snRNPs), U1, U2, U4, U5, and U6 snRNPs, and several spliceosome-associated proteins (SAPs). Spliceosomes are not a simple stable complex, but a dynamic family of particles that assemble on the mRNA precursor and help fold it into a conformation that allows transesterification to proceed. Various spliceosome forms (e.g. A-, B- and C-complexes) have been identified.

## Genes
- 123395402: stromal 70 kDa heat shock-related protein, chloroplastic-like [K03283]
- 123402646: heat shock cognate 70 kDa protein 2 [K03283]
- 123406214: SNW domain-containing protein 1 [K06063]
- 123452941: peptidyl-prolyl isomerase H (cyclophilin H) [K09567; EC 5.2.1.8]
- 123426167: small nuclear ribonucleoprotein B and B' [K11086]
- 123425889: U1 small nuclear ribonucleoprotein A [K11091]
- 123395148: U2 small nuclear ribonucleoprotein A' [K11092]
- 123448868: U2 small nuclear ribonucleoprotein B'' [K11094]
- 123401927: U1 small nuclear ribonucleoprotein C [K11095]
- 123407643: small nuclear ribonucleoprotein E [K11097]
- 123428457: U4/U6.U5 tri-snRNP-associated protein 1 [K11984]
- 123411046: U6 snRNA-associated Sm-like protein LSm2 [K12621]
- 123443408: U6 snRNA-associated Sm-like protein LSm4 [K12623]
- 123439740: U6 snRNA-associated Sm-like protein LSm5 [K12624]
- 123426544: U6 snRNA-associated Sm-like protein LSm6 [K12625]
- 123410023: sm-like protein LSM7 isoform X1 [K12626]
- 123452804: U6 snRNA-associated Sm-like protein LSm8 [K12627]
- 123411021: peptidyl-prolyl cis-trans isomerase-like 1 [K12733; EC 5.2.1.8]
- 123448533: pre-mRNA-processing factor 17 [K12816]
- 123447760: probable pre-mRNA-splicing factor ATP-dependent RNA helicase DEAH4 [K12818; EC 5.6.2.6]
- 123448425: probable pre-mRNA-splicing factor ATP-dependent RNA helicase DEAH5 [K12818; EC 5.6.2.6]
- 123448799: pre-mRNA-splicing factor ATP-dependent RNA helicase DHX15/PRP43 [K12820; EC 5.6.2.6]
- 123406356: pre-mRNA-processing factor 40 [K12821]
- 123412430: RNA-binding protein 25 [K12822]
- 123431639: transcription elongation regulator 1 [K12824]
- 123445588: splicing factor 3A subunit 1 [K12825]
- 123449088: splicing factor 3A subunit 2 [K12826]
- 123444123: splicing factor 3A subunit 3 [K12827]
- 123426147: DNA damage-binding protein 1 isoform X1 [K12830]
- 123452942: pre-mRNA branch site protein p14 [K12833]
- 123411959: PHD finger-like domain-containing protein 5A [K12834]
- 123407635: survival of motor neuron-related-splicing factor 30 [K12839]
- 123452209: U4/U6 small nuclear ribonucleoprotein PRP3 [K12843]
- 123449340: U4/U6 small nuclear ribonucleoprotein PRP31 [K12844]
- 123449187: U4/U6 small nuclear ribonucleoprotein SNU13 [K12845]
- 123401209: U4/U6.U5 tri-snRNP-associated protein 3 [K12846]
- 123426749: U4/U6.U5 tri-snRNP-associated protein 2 [K12847]
- 123428007: U4/U6.U5 tri-snRNP component SNU23 [K12848]
- 123399116: pre-mRNA-splicing factor 38A [K12849]
- 123407023: pre-mRNA splicing factor SR-like 1 isoform X1 [K12850]
- 123407029: 116 kDa U5 small nuclear ribonucleoprotein component [K12852]
- 123432895: pre-mRNA-processing factor 6 [K12855]
- 123407040: Prp8 binding protein [K12857]
- 123443459: pre-mRNA-splicing factor SPF27 [K12861]
- 123443403: pleiotropic regulator 1 [K12862]
- 123407709: beta-catenin-like protein 1 [K12864]
- 123445200: polyglutamine-binding protein 1 [K12865]
- 123413441: pre-mRNA-splicing factor syf1 homolog [K12867]
- 123451917: pre-mRNA-splicing factor SYF1-like [K12867]
- 123413606: crooked neck [K12869]
- 123407170: pre-mRNA-splicing factor RBM22/SLT11 [K12872]
- 123448474: intron-binding protein aquarius [K12874]
- 123448495: apoptotic chromatin condensation inducer in the nucleus [K12875]
- 123424277: RNA-binding protein Y14A [K12876]
- 123410409: protein mago nashi [K12877]
- 123450042: THO complex subunit 1 [K12878]
- 123398371: THO complex subunit 3 [K12880]
- 123448119: THO complex subunit 4B-like [K12881]
- 123448673: nuclear cap-binding protein subunit 1 [K12882]
- 123402335: nuclear cap-binding protein subunit 2 [K12883]
- 123425239: serine/arginine-rich splicing factor 2/8 [K12891]
- 123443062: serine/arginine-rich splicing factor RS2Z32-like [K12896]
- 123442858: RNA-binding protein FUS [K13098]
- 123449136: G patch domain and KOW motifs-containing protein [K13101]
- 123407739: pre-mRNA-splicing factor CWC26 [K13106]
- 123453129: RNA-binding motif protein, X-linked 2 [K13107]
- 123401608: smad nuclear-interacting protein 1 [K13108]
- 123404583: THO complex subunit 5 [K13174]
- 123395025: THO complex subunit 6 [K13175]
- 123402630: THO complex subunit 7 [K13176]
- 123406449: U2 spliceosomal RNA [K14277]
- 123406460: U2 spliceosomal RNA [K14277]
- 123414312: U2 spliceosomal RNA [K14277]
- 123414315: U2 spliceosomal RNA [K14277]
- 123414325: U2 spliceosomal RNA [K14277]
- 123451493: U2 spliceosomal RNA [K14277]
- 123451497: U2 spliceosomal RNA [K14277]
- 123433638: U5 spliceosomal RNA [K14279]
- 123433640: U5 spliceosomal RNA [K14279]
- 123433643: U5 spliceosomal RNA [K14279]
- 123433653: U5 spliceosomal RNA [K14279]
- 123451507: U5 spliceosomal RNA [K14279]
- 123451508: U5 spliceosomal RNA [K14279]
- 123407172: pre-mRNA-splicing factor CWC25 [K28450]
